# Fatty acid biosynthesis - Otariodibacter oris
KEGG pathway ooi00061
Organism: Otariodibacter oris (Prokaryotes > Bacteria > other Gammaproteobacteria > Otariodibacter)
The steps and any description are KEGG's general ones. This genome's genes are matched to them by orthology.
Class: Metabolism > Lipid metabolism

Fatty acid biosynthesis, elongation (module M00083, complete in this genome):
Step 1: Acetyl-[acyl-carrier protein] + Malonyl-[acyl-carrier protein] => Acetoacetyl-[acp]. Acetyl-[acyl-carrier protein] + Malonyl-[acyl-carrier protein] <=> Acetoacetyl-[acp] + CO2 + Acyl-carrier protein (R04355, EC 2.3.1.179, 2.3.1.41). Catalysed by 3-oxoacyl-[acyl-carrier-protein] synthase I: A6A10_00435, A6A10_02380; 3-oxoacyl-[acyl-carrier-protein] synthase II: A6A10_00420.
Step 2: Acetoacetyl-[acp] <=> (3R)-3-Hydroxybutanoyl-[acyl-carrier protein]. (3R)-3-Hydroxybutanoyl-[acyl-carrier protein] + NADP+ <=> Acetoacetyl-[acp] + NADPH + H+ (R04533, EC 1.1.1.100). Catalysed by 3-oxoacyl-[acyl-carrier protein] reductase: A6A10_00425, fabG (A6A10_08360).
Step 3: (3R)-3-Hydroxybutanoyl-[acyl-carrier protein] <=> But-2-enoyl-[acyl-carrier protein]. (3R)-3-Hydroxybutanoyl-[acyl-carrier protein] <=> But-2-enoyl-[acyl-carrier protein] + H2O (R04428, EC 4.2.1.59). Catalysed by 3-hydroxyacyl-[acyl-carrier protein] dehydratase / trans-2-decenoyl-[acyl-carrier protein] isomerase: A6A10_00815; 3-hydroxyacyl-[acyl-carrier-protein] dehydratase: A6A10_05520.
Step 4: But-2-enoyl-[acyl-carrier protein] <=> Butyryl-[acp]. Butyryl-[acp] + NAD+ <=> But-2-enoyl-[acyl-carrier protein] + NADH + H+ (R04429, EC 1.3.1.9). Catalysed by enoyl-[acyl-carrier protein] reductase I: A6A10_03785. Alternatively: Butyryl-[acp] + NADP+ <=> But-2-enoyl-[acyl-carrier protein] + NADPH + H+ (R04430, EC 1.3.1.10). Catalysed by enoyl-[acyl-carrier protein] reductase I: A6A10_03785.
Step 5: Butyryl-[acp] + Malonyl-[acyl-carrier protein] => 3-Oxohexanoyl-[acp]. Butyryl-[acp] + Malonyl-[acyl-carrier protein] <=> 3-Oxohexanoyl-[acp] + CO2 + Acyl-carrier protein (R04952, EC 2.3.1.179, 2.3.1.41). Catalysed by 3-oxoacyl-[acyl-carrier-protein] synthase I: A6A10_00435, A6A10_02380; 3-oxoacyl-[acyl-carrier-protein] synthase II: A6A10_00420.
Step 6: 3-Oxohexanoyl-[acp] <=> (3R)-3-Hydroxyhexanoyl-[acyl-carrier protein]. (3R)-3-Hydroxyhexanoyl-[acyl-carrier protein] + NADP+ <=> 3-Oxohexanoyl-[acp] + NADPH + H+ (R04953, EC 1.1.1.100). Catalysed by 3-oxoacyl-[acyl-carrier protein] reductase: A6A10_00425, fabG.
Step 7: (3R)-3-Hydroxyhexanoyl-[acyl-carrier protein] <=> trans-Hex-2-enoyl-[acp]. (3R)-3-Hydroxyhexanoyl-[acyl-carrier protein] <=> trans-Hex-2-enoyl-[acp] + H2O (R04954, EC 4.2.1.59). Catalysed by 3-hydroxyacyl-[acyl-carrier protein] dehydratase / trans-2-decenoyl-[acyl-carrier protein] isomerase: A6A10_00815; 3-hydroxyacyl-[acyl-carrier-protein] dehydratase: A6A10_05520.
Step 8: trans-Hex-2-enoyl-[acp] <=> Hexanoyl-[acp]. Hexanoyl-[acp] + NAD+ <=> trans-Hex-2-enoyl-[acp] + NADH + H+ (R04955, EC 1.3.1.9). Catalysed by enoyl-[acyl-carrier protein] reductase I: A6A10_03785. Alternatively: Hexanoyl-[acp] + NADP+ <=> trans-Hex-2-enoyl-[acp] + NADPH + H+ (R04956, EC 1.3.1.10). Catalysed by enoyl-[acyl-carrier protein] reductase I: A6A10_03785.
Step 9: Hexanoyl-[acp] + Malonyl-[acyl-carrier protein] => 3-Oxooctanoyl-[acp]. Hexanoyl-[acp] + Malonyl-[acyl-carrier protein] <=> 3-Oxooctanoyl-[acp] + CO2 + Acyl-carrier protein (R04957, EC 2.3.1.179, 2.3.1.41). Catalysed by 3-oxoacyl-[acyl-carrier-protein] synthase I: A6A10_00435, A6A10_02380; 3-oxoacyl-[acyl-carrier-protein] synthase II: A6A10_00420.
Step 10: 3-Oxooctanoyl-[acp] <=> (3R)-3-Hydroxyoctanoyl-[acyl-carrier protein]. (3R)-3-Hydroxyoctanoyl-[acyl-carrier protein] + NADP+ <=> 3-Oxooctanoyl-[acp] + NADPH + H+ (R04536, EC 1.1.1.100). Catalysed by 3-oxoacyl-[acyl-carrier protein] reductase: A6A10_00425, fabG.
Step 11: (3R)-3-Hydroxyoctanoyl-[acyl-carrier protein] <=> trans-Oct-2-enoyl-[acp]. (3R)-3-Hydroxyoctanoyl-[acyl-carrier protein] <=> trans-Oct-2-enoyl-[acp] + H2O (R04537, EC 4.2.1.59). Catalysed by 3-hydroxyacyl-[acyl-carrier protein] dehydratase / trans-2-decenoyl-[acyl-carrier protein] isomerase: A6A10_00815; 3-hydroxyacyl-[acyl-carrier-protein] dehydratase: A6A10_05520.
Step 12: trans-Oct-2-enoyl-[acp] <=> Octanoyl-[acp]. Octanoyl-[acp] + NAD+ <=> trans-Oct-2-enoyl-[acp] + NADH + H+ (R04958, EC 1.3.1.9). Catalysed by enoyl-[acyl-carrier protein] reductase I: A6A10_03785. Alternatively: Octanoyl-[acp] + NADP+ <=> trans-Oct-2-enoyl-[acp] + NADPH + H+ (R04959, EC 1.3.1.10). Catalysed by enoyl-[acyl-carrier protein] reductase I: A6A10_03785.
Step 13: Octanoyl-[acp] + Malonyl-[acyl-carrier protein] => 3-Oxodecanoyl-[acp]. Octanoyl-[acp] + Malonyl-[acyl-carrier protein] <=> 3-Oxodecanoyl-[acp] + CO2 + Acyl-carrier protein (R04960, EC 2.3.1.179, 2.3.1.41). Catalysed by 3-oxoacyl-[acyl-carrier-protein] synthase I: A6A10_00435, A6A10_02380; 3-oxoacyl-[acyl-carrier-protein] synthase II: A6A10_00420.
Step 14: 3-Oxodecanoyl-[acp] <=> (3R)-3-Hydroxydecanoyl-[acyl-carrier protein]. (3R)-3-Hydroxydecanoyl-[acyl-carrier protein] + NADP+ <=> 3-Oxodecanoyl-[acp] + NADPH (R04534, EC 1.1.1.100). Catalysed by 3-oxoacyl-[acyl-carrier protein] reductase: A6A10_00425, fabG.
Step 15: (3R)-3-Hydroxydecanoyl-[acyl-carrier protein] <=> trans-Dec-2-enoyl-[acp]. (3R)-3-Hydroxydecanoyl-[acyl-carrier protein] <=> trans-Dec-2-enoyl-[acp] + H2O (R04535, EC 4.2.1.59). Catalysed by 3-hydroxyacyl-[acyl-carrier protein] dehydratase / trans-2-decenoyl-[acyl-carrier protein] isomerase: A6A10_00815; 3-hydroxyacyl-[acyl-carrier-protein] dehydratase: A6A10_05520.
Step 16: trans-Dec-2-enoyl-[acp] <=> Decanoyl-[acp]. Decanoyl-[acp] + NAD+ <=> trans-Dec-2-enoyl-[acp] + NADH + H+ (R04961, EC 1.3.1.9). Catalysed by enoyl-[acyl-carrier protein] reductase I: A6A10_03785. Alternatively: Decanoyl-[acp] + NADP+ <=> trans-Dec-2-enoyl-[acp] + NADPH + H+ (R04962, EC 1.3.1.10). Catalysed by enoyl-[acyl-carrier protein] reductase I: A6A10_03785.
Step 17: Decanoyl-[acp] + Malonyl-[acyl-carrier protein] => 3-Oxododecanoyl-[acp]. Decanoyl-[acp] + Malonyl-[acyl-carrier protein] <=> 3-Oxododecanoyl-[acp] + CO2 + Acyl-carrier protein (R04963, EC 2.3.1.179, 2.3.1.41). Catalysed by 3-oxoacyl-[acyl-carrier-protein] synthase I: A6A10_00435, A6A10_02380; 3-oxoacyl-[acyl-carrier-protein] synthase II: A6A10_00420.
Step 18: 3-Oxododecanoyl-[acp] <=> (3R)-3-Hydroxydodecanoyl-[acyl-carrier protein]. (3R)-3-Hydroxydodecanoyl-[acyl-carrier protein] + NADP+ <=> 3-Oxododecanoyl-[acp] + NADPH + H+ (R04964, EC 1.1.1.100). Catalysed by 3-oxoacyl-[acyl-carrier protein] reductase: A6A10_00425, fabG.
Step 19: (3R)-3-Hydroxydodecanoyl-[acyl-carrier protein] <=> trans-Dodec-2-enoyl-[acp]. (3R)-3-Hydroxydodecanoyl-[acyl-carrier protein] <=> trans-Dodec-2-enoyl-[acp] + H2O (R04965, EC 4.2.1.59). Catalysed by 3-hydroxyacyl-[acyl-carrier protein] dehydratase / trans-2-decenoyl-[acyl-carrier protein] isomerase: A6A10_00815; 3-hydroxyacyl-[acyl-carrier-protein] dehydratase: A6A10_05520.
Step 20: trans-Dodec-2-enoyl-[acp] <=> Dodecanoyl-[acyl-carrier protein]. Dodecanoyl-[acyl-carrier protein] + NAD+ <=> trans-Dodec-2-enoyl-[acp] + NADH + H+ (R04724, EC 1.3.1.9). Catalysed by enoyl-[acyl-carrier protein] reductase I: A6A10_03785. Alternatively: Dodecanoyl-[acyl-carrier protein] + NADP+ <=> trans-Dodec-2-enoyl-[acp] + NADPH + H+ (R04725, EC 1.3.1.10). Catalysed by enoyl-[acyl-carrier protein] reductase I: A6A10_03785.
Step 21: Dodecanoyl-[acyl-carrier protein] + Malonyl-[acyl-carrier protein] => 3-Oxotetradecanoyl-[acp]. Dodecanoyl-[acyl-carrier protein] + Malonyl-[acyl-carrier protein] <=> 3-Oxotetradecanoyl-[acp] + CO2 + Acyl-carrier protein (R04726, EC 2.3.1.179, 2.3.1.41). Catalysed by 3-oxoacyl-[acyl-carrier-protein] synthase I: A6A10_00435, A6A10_02380; 3-oxoacyl-[acyl-carrier-protein] synthase II: A6A10_00420.
Step 22: 3-Oxotetradecanoyl-[acp] <=> (3R)-3-Hydroxytetradecanoyl-[acyl-carrier protein]. (3R)-3-Hydroxytetradecanoyl-[acyl-carrier protein] + NADP+ <=> 3-Oxotetradecanoyl-[acp] + NADPH + H+ (R04566, EC 1.1.1.100). Catalysed by 3-oxoacyl-[acyl-carrier protein] reductase: A6A10_00425, fabG.
Step 23: (3R)-3-Hydroxytetradecanoyl-[acyl-carrier protein] <=> trans-Tetradec-2-enoyl-[acp]. (3R)-3-Hydroxytetradecanoyl-[acyl-carrier protein] <=> trans-Tetradec-2-enoyl-[acp] + H2O (R04568, EC 4.2.1.59). Catalysed by 3-hydroxyacyl-[acyl-carrier protein] dehydratase / trans-2-decenoyl-[acyl-carrier protein] isomerase: A6A10_00815; 3-hydroxyacyl-[acyl-carrier-protein] dehydratase: A6A10_05520.
Step 24: trans-Tetradec-2-enoyl-[acp] <=> Tetradecanoyl-[acp]. Tetradecanoyl-[acp] + NAD+ <=> trans-Tetradec-2-enoyl-[acp] + NADH + H+ (R04966, EC 1.3.1.9). Catalysed by enoyl-[acyl-carrier protein] reductase I: A6A10_03785. Alternatively: Tetradecanoyl-[acp] + NADP+ <=> trans-Tetradec-2-enoyl-[acp] + NADPH + H+ (R04967, EC 1.3.1.10). Catalysed by enoyl-[acyl-carrier protein] reductase I: A6A10_03785.
Step 25: Tetradecanoyl-[acp] + Malonyl-[acyl-carrier protein] => 3-Oxohexadecanoyl-[acp]. Tetradecanoyl-[acp] + Malonyl-[acyl-carrier protein] <=> 3-Oxohexadecanoyl-[acp] + CO2 + Acyl-carrier protein (R04968, EC 2.3.1.179, 2.3.1.41). Catalysed by 3-oxoacyl-[acyl-carrier-protein] synthase I: A6A10_00435, A6A10_02380; 3-oxoacyl-[acyl-carrier-protein] synthase II: A6A10_00420.
Step 26: 3-Oxohexadecanoyl-[acp] <=> (3R)-3-Hydroxypalmitoyl-[acyl-carrier protein]. (3R)-3-Hydroxypalmitoyl-[acyl-carrier protein] + NADP+ <=> 3-Oxohexadecanoyl-[acp] + NADPH + H+ (R04543, EC 1.1.1.100). Catalysed by 3-oxoacyl-[acyl-carrier protein] reductase: A6A10_00425, fabG.
Step 27: (3R)-3-Hydroxypalmitoyl-[acyl-carrier protein] <=> trans-Hexadec-2-enoyl-[acp]. (3R)-3-Hydroxypalmitoyl-[acyl-carrier protein] <=> trans-Hexadec-2-enoyl-[acp] + H2O (R04544, EC 4.2.1.59). Catalysed by 3-hydroxyacyl-[acyl-carrier protein] dehydratase / trans-2-decenoyl-[acyl-carrier protein] isomerase: A6A10_00815; 3-hydroxyacyl-[acyl-carrier-protein] dehydratase: A6A10_05520.
Step 28: trans-Hexadec-2-enoyl-[acp] <=> Hexadecanoyl-[acp]. Hexadecanoyl-[acp] + NAD+ <=> trans-Hexadec-2-enoyl-[acp] + NADH + H+ (R04969, EC 1.3.1.9). Catalysed by enoyl-[acyl-carrier protein] reductase I: A6A10_03785. Alternatively: Hexadecanoyl-[acp] + NADP+ <=> trans-Hexadec-2-enoyl-[acp] + NADPH + H+ (R04970, EC 1.3.1.10). Catalysed by enoyl-[acyl-carrier protein] reductase I: A6A10_03785.

Fatty acid biosynthesis, initiation (module M00082, partly present):
Step 1: Acetyl-CoA <=> Malonyl-CoA. ATP + Acetyl-CoA + HCO3- <=> ADP + Orthophosphate + Malonyl-CoA (R00742, EC 6.4.1.2). Catalysed by acetyl-CoA carboxylase, biotin carboxylase subunit: A6A10_08475; acetyl-CoA carboxylase carboxyl transferase subunit beta: A6A10_05010; acetyl-CoA carboxylase biotin carboxyl carrier protein: A6A10_08480.
Step 2: Malonyl-CoA => Malonyl-[acyl-carrier protein]. Malonyl-CoA + Acyl-carrier protein <=> CoA + Malonyl-[acyl-carrier protein] (R01626, EC 2.3.1.39). Catalysed by [acyl-carrier-protein] S-malonyltransferase: A6A10_08365.
Step 3: From the substrate of step 1: Acetyl-CoA => Acetyl-[acyl-carrier protein]. Reaction R01624. No gene is listed for this step.
Step 4: Acetyl-[acyl-carrier protein] + Malonyl-[acyl-carrier protein] => Acetoacetyl-[acp]. Reaction R04355 (A6A10_00435, A6A10_02380, A6A10_00420), as in step 1 of module M00083.
* Alternative to steps 3-4: Acetyl-CoA + Malonyl-[acyl-carrier protein] => Acetoacetyl-[acp]. Acetyl-CoA + Malonyl-[acyl-carrier protein] <=> Acetoacetyl-[acp] + CoA + CO2 (R10707, EC 2.3.1.180). Catalysed by 3-oxoacyl-[acyl-carrier-protein] synthase III: A6A10_08410.

Further reactions:
* Hexadecanoic acid => Palmitoyl-CoA. ATP + Hexadecanoic acid + CoA <=> AMP + Palmitoyl-CoA + Diphosphate (R01280, EC 6.2.1.3). Catalysed by long-chain-fatty-acid---CoA ligase: A6A10_03110, A6A10_09020.
* Acyl-[acyl-carrier protein] + Malonyl-[acyl-carrier protein] => 3-Oxoacyl-[acyl-carrier protein]. Acyl-[acyl-carrier protein] + Malonyl-[acyl-carrier protein] <=> 3-Oxoacyl-[acyl-carrier protein] + CO2 + Acyl-carrier protein (R02768, EC 2.3.1.179, 2.3.1.41). Catalysed by 3-oxoacyl-[acyl-carrier-protein] synthase I: A6A10_00435, A6A10_02380; 3-oxoacyl-[acyl-carrier-protein] synthase II: A6A10_00420.
* 3-Oxoacyl-[acyl-carrier protein] <=> (3R)-3-Hydroxyacyl-[acyl-carrier protein]. (3R)-3-Hydroxyacyl-[acyl-carrier protein] + NADP+ <=> 3-Oxoacyl-[acyl-carrier protein] + NADPH + H+ (R02767, EC 1.1.1.100). Catalysed by 3-oxoacyl-[acyl-carrier protein] reductase: A6A10_00425, fabG.
* (3R)-3-Hydroxyacyl-[acyl-carrier protein] <=> trans-2,3-Dehydroacyl-[acyl-carrier protein]. (3R)-3-Hydroxyacyl-[acyl-carrier protein] <=> trans-2,3-Dehydroacyl-[acyl-carrier protein] + H2O (R10208, EC 4.2.1.59). Catalysed by 3-hydroxyacyl-[acyl-carrier protein] dehydratase / trans-2-decenoyl-[acyl-carrier protein] isomerase: A6A10_00815; 3-hydroxyacyl-[acyl-carrier-protein] dehydratase: A6A10_05520.
* trans-2,3-Dehydroacyl-[acyl-carrier protein] <=> Acyl-[acyl-carrier protein]. Acyl-[acyl-carrier protein] + NAD+ <=> trans-2,3-Dehydroacyl-[acyl-carrier protein] + NADH + H+ (R01403, EC 1.3.1.9). Catalysed by enoyl-[acyl-carrier protein] reductase I: A6A10_03785.
* trans-2,3-Dehydroacyl-[acyl-carrier protein] <=> Acyl-[acyl-carrier protein]. Acyl-[acyl-carrier protein] + NADP+ <=> trans-2,3-Dehydroacyl-[acyl-carrier protein] + NADPH + H+ (R01404, EC 1.3.1.10). Catalysed by enoyl-[acyl-carrier protein] reductase I: A6A10_03785.
* Hexadecanoyl-[acp] + Malonyl-[acyl-carrier protein] => 3-Oxostearoyl-[acp]. Hexadecanoyl-[acp] + Malonyl-[acyl-carrier protein] <=> 3-Oxostearoyl-[acp] + Acyl-carrier protein + CO2 (R07762, EC 2.3.1.179, 2.3.1.41). Catalysed by 3-oxoacyl-[acyl-carrier-protein] synthase I: A6A10_00435, A6A10_02380; 3-oxoacyl-[acyl-carrier-protein] synthase II: A6A10_00420.
* 3-Oxostearoyl-[acp] <=> (3R)-3-Hydroxyoctadecanoyl-[acyl-carrier protein]. 3-Oxostearoyl-[acp] + NADPH + H+ <=> (3R)-3-Hydroxyoctadecanoyl-[acyl-carrier protein] + NADP+ (R07763, EC 1.1.1.100). Catalysed by 3-oxoacyl-[acyl-carrier protein] reductase: A6A10_00425, fabG.
* (3R)-3-Hydroxyoctadecanoyl-[acyl-carrier protein] <=> (2E)-Octadecenoyl-[acp]. (3R)-3-Hydroxyoctadecanoyl-[acyl-carrier protein] <=> (2E)-Octadecenoyl-[acp] + H2O (R07764, EC 2.3.1.-, 4.2.1.-). Catalysed by 3-hydroxyacyl-[acyl-carrier-protein] dehydratase: A6A10_05520.
* (2E)-Octadecenoyl-[acp] <=> Octadecanoyl-[acyl-carrier protein]. (2E)-Octadecenoyl-[acp] + NADH + H+ <=> Octadecanoyl-[acyl-carrier protein] + NAD+ (R07765, EC 1.3.1.9). Catalysed by enoyl-[acyl-carrier protein] reductase I: A6A10_03785.
* trans-Dec-2-enoyl-[acp] <=> cis-Dec-3-enoyl-[acp] (R07639, EC 5.3.3.14). Catalysed by 3-hydroxyacyl-[acyl-carrier protein] dehydratase / trans-2-decenoyl-[acyl-carrier protein] isomerase: A6A10_00815.
* Long-chain fatty acid => Long-chain acyl-CoA. ATP + Long-chain fatty acid + CoA <=> AMP + Diphosphate + Long-chain acyl-CoA (R00390, EC 6.2.1.3). Catalysed by long-chain-fatty-acid---CoA ligase: A6A10_03110, A6A10_09020.

Other genes on the map:
* A6A10_00395: acyl carrier protein [K02078]
* A6A10_00400: acyl carrier protein [K02078]
* A6A10_08550: acyl carrier protein [K02078]

Modules complete in this genome:
* beta-Oxidation, acyl-CoA synthesis (M00086)
* Fatty acid biosynthesis, elongation (M00083)
